Pathway: Styrene degradation - Antarcticibacterium arcticum
KEGG pathway anp00643
Organism: Antarcticibacterium arcticum (Prokaryotes > Bacteria > Bacteroidota > Antarcticibacterium)
Derived from the reference map by orthology, which does not show that the pathway is active here.
Class: Metabolism > Xenobiotics biodegradation and metabolism

## Reactions
  Homogentisate => 4-Maleylacetoacetate. Homogentisate + Oxygen <=> 4-Maleylacetoacetate (R02519, EC 1.13.11.5). Catalysed by homogentisate 1,2-dioxygenase: FK178_12935.
  4-Fumarylacetoacetate => Fumarate + Acetoacetate. Acetoacetate + Fumarate <=> 4-Fumarylacetoacetate + H2O (R01364, EC 3.7.1.2). Catalysed by fumarylacetoacetase: fahA (FK178_07165).
  Acrylamide => Acrylic acid. Acrylic acid + Ammonia <=> Acrylamide + H2O (R05551, EC 3.5.1.4). Catalysed by amidase: FK178_07710.
  3-Vinylcatechol => 2-Hydroxy-6-oxoocta-2,4,7-trienoate. 3-Vinylcatechol + Oxygen <=> 2-Hydroxy-6-oxoocta-2,4,7-trienoate (R05404, EC 1.13.11.2). Catalysed by catechol 2,3-dioxygenase: FK178_01180.
  2-Phenylacetamide => Phenylacetic acid. 2-Phenylacetamide + H2O <=> Phenylacetic acid + Ammonia (R02540, EC 3.5.1.4). Catalysed by amidase: FK178_07710.
